Pinene, camphor and geraniol degradation - Caldisphaera lagunensis
KEGG pathway clg00907
Organism: Caldisphaera lagunensis (Prokaryotes > Archaea > Thermoproteota > Caldisphaera)
Genes are placed on KEGG's reference pathway by orthology. The organism may not use every step.
Class: Metabolism > Metabolism of terpenoids and polyketides

## Reactions
* 7-Methyl-3-oxo-6-octenoyl-CoA => 5-Methylhex-4-enoyl-CoA. 7-Methyl-3-oxo-6-octenoyl-CoA + CoA <=> 5-Methylhex-4-enoyl-CoA + Acetyl-CoA (R08091, EC 2.3.1.16). Catalysed by acetyl-CoA acyltransferase: Calag_1526.
* 5-Methyl-3-oxo-4-hexenoyl-CoA => 3-Methylcrotonyl-CoA. 5-Methyl-3-oxo-4-hexenoyl-CoA + CoA <=> 3-Methylcrotonyl-CoA + Acetyl-CoA (R08095, EC 2.3.1.16). Catalysed by acetyl-CoA acyltransferase: Calag_1526.
